Pathway: Nicotinate and nicotinamide metabolism - Spirosoma montaniterrae
KEGG pathway smon00760
Organism: Spirosoma montaniterrae (Prokaryotes > Bacteria > Bacteroidota > Spirosoma)
Genes are placed on KEGG's reference pathway by orthology. The organism may not use every step.
Class: Metabolism > Metabolism of cofactors and vitamins

NAD biosynthesis, aspartate => quinolinate => NAD (module M00115, complete in this genome):
1. L-Aspartate => Iminoaspartate. L-Aspartate + Oxygen <=> Iminoaspartate + Hydrogen peroxide (R00481, EC 1.4.3.16). Catalysed by L-aspartate oxidase: AWR27_19035.
2. Iminoaspartate => Quinolinate. Quinolinate + 2 H2O + Orthophosphate <=> Iminoaspartate + Glycerone phosphate (R04292, EC 2.5.1.72). Catalysed by quinolinate synthase: AWR27_19015.
3. Quinolinate => Nicotinate D-ribonucleotide. Nicotinate D-ribonucleotide + Diphosphate + CO2 <=> Quinolinate + 5-Phospho-alpha-D-ribose 1-diphosphate (R03348, EC 2.4.2.19). Catalysed by nicotinate-nucleotide pyrophosphorylase (carboxylating): AWR27_20095.
4. Nicotinate D-ribonucleotide <=> Deamino-NAD+. ATP + Nicotinate D-ribonucleotide <=> Diphosphate + Deamino-NAD+ (R03005, EC 2.7.7.18). Catalysed by nicotinate-nucleotide adenylyltransferase: AWR27_20210.
5. Deamino-NAD+ => NAD+. ATP + Deamino-NAD+ + L-Glutamine + H2O <=> AMP + Diphosphate + NAD+ + L-Glutamate (R00257, EC 6.3.5.1). Catalysed by NAD+ synthase (glutamine-hydrolysing): AWR27_13120.

Further reactions:
  Succinate semialdehyde => Succinate. Succinate semialdehyde + NAD+ + H2O <=> Succinate + NADH + H+ (R00713, EC 1.2.1.16). Catalysed by succinate-semialdehyde dehydrogenase / glutarate-semialdehyde dehydrogenase: AWR27_11415.
  Succinate semialdehyde => Succinate. Succinate semialdehyde + NADP+ + H2O <=> Succinate + NADPH + H+ (R00714, EC 1.2.1.16, 1.2.1.79). Catalysed by succinate-semialdehyde dehydrogenase / glutarate-semialdehyde dehydrogenase: AWR27_11415.
  Nicotinate D-ribonucleotide <=> Nicotinate. Nicotinate D-ribonucleotide + Diphosphate + ADP + Orthophosphate <=> Nicotinate + 5-Phospho-alpha-D-ribose 1-diphosphate + ATP + H2O + H+ (R01724, EC 6.3.4.21). Catalysed by nicotinate phosphoribosyltransferase: AWR27_04740.
  Nicotinate D-ribonucleotide => Nicotinate D-ribonucleoside. Nicotinate D-ribonucleotide + H2O <=> Nicotinate D-ribonucleoside + Orthophosphate (R03346, EC 3.1.3.5). Catalysed by 5'-nucleotidase: AWR27_05000, AWR27_16595; 5'/3'-nucleotidase: AWR27_05590.
  Nicotinamide => Nicotinate. Nicotinamide + H2O <=> Nicotinate + Ammonia (R01268, EC 3.5.1.19). Catalysed by nicotinamidase/pyrazinamidase: AWR27_20845.
  Nicotinamide D-ribonucleotide <=> NAD+. ATP + Nicotinamide D-ribonucleotide <=> Diphosphate + NAD+ (R00137, EC 2.7.7.18). Catalysed by nicotinate-nucleotide adenylyltransferase: AWR27_20210.
  NAD+ => NADP+. ATP + NAD+ <=> ADP + NADP+ (R00104, EC 2.7.1.23). Catalysed by NAD+ kinase: ppnK (AWR27_13030).
  NAD+ => Nicotinamide. NAD+ + Histone N6-acetyl-L-lysine + H2O <=> Nicotinamide + Histone-L-lysine + O-Acetyl-ADP-ribose + H+ (R10633, EC 2.3.1.286). Catalysed by NAD-dependent protein deacetylase/lipoamidase: AWR27_05335.
  NAD+ => Nicotinamide. NAD+ + Protein N6-acetyl-L-lysine + H2O <=> Nicotinamide + Protein lysine + O-Acetyl-ADP-ribose + H+ (R10634, EC 2.3.1.286). Catalysed by NAD-dependent protein deacetylase/lipoamidase: AWR27_05335.
  Nicotinamide D-ribonucleotide => Nicotinamide-beta-riboside. Nicotinamide D-ribonucleotide + H2O <=> Nicotinamide-beta-riboside + Orthophosphate (R02323, EC 3.1.3.5). Catalysed by 5'-nucleotidase: AWR27_05000, AWR27_16595; 5'/3'-nucleotidase: AWR27_05590.

Compounds on the reference map, across all species:
NAD+; NADP+; Pyruvate; Succinate; L-Aspartate; Glycerone phosphate; Fumarate; Nicotinamide; Propanoate; Succinate semialdehyde; Nicotinate; 4-Aminobutanoate; Nicotinamide D-ribonucleotide; Nicotine; Deamino-NAD+; 2,3-Dimethylmaleate; 6-Hydroxynicotinate; (S)-6-Hydroxynicotine; 2,5-Dihydroxypyridine; Nicotinate D-ribonucleotide; 6-Hydroxypseudooxynicotine; Maleic acid; Maleamate; Methylitaconate; 1-Methylnicotinamide; 2-Methyleneglutarate; (R)-6-Hydroxynicotine; 2,6-Dihydroxypyridine; Nicotinamide-beta-riboside; 2,3,6-Trihydroxypyridine; (2R,3S)-2,3-Dimethylmalate; Quinolinate; 6-Oxo-1,4,5,6-tetrahydronicotinate; Nicotinurate; Iminoaspartate; Nicotinate D-ribonucleoside; N1-Methyl-2-pyridone-5-carboxamide; N1-Methyl-4-pyridone-5-carboxamide; 1-Methylpyrrolinium; 2,6-Dihydroxynicotinate; 2,6-Dihydroxypseudooxynicotine; 4-Methylaminobutyrate; 2,6-Dihydroxy-N-methylmyosmine; Blue pigment; 2-Formylglutarate; (R)-Nicotine; (S)-2-(Hydroxymethyl)glutarate; N-Formylmaleamic acid; 4-Oxo-1-(3-pyridyl)-1-butanone; 3-Succinoylpyridine; 6-Hydroxy-3-succinoylpyridine; Pseudooxynicotine; 3,3'-Bipyridine-2,2',5,5',6,6'-hexol; 5-(N-Methyl-4,5-dihydro-1H-pyrrol-2-yl)pyridin-2-ol; N-Methylmyosmine

Modules complete in this genome:
  NAD biosynthesis, aspartate => quinolinate => NAD (M00115)

Related pathways:
  Citrate cycle (TCA cycle); Alanine, aspartate and glutamate metabolism; Tryptophan metabolism; Pyruvate metabolism; C5-Branched dibasic acid metabolism
